Organism: Homo sapiens

Components:
1. ERN1 (Serine/threonine-protein kinase/endoribonuclease IRE1, UniProt O75460)
2. SLC6A1 (Sodium- and chloride-dependent GABA transporter 1, UniProt P30531)

hu.MAP: huMAP3_11344.1
Evidence: machine learning method evidence used in automatic assertion (ECO:0008004)

Complex: Predicted complex ERN1-SLC6A1
Complex Portal accession: CPX-14383